A KEGG organism pathway
Organism: Paragemmobacter aquarius (Prokaryotes > Bacteria > Alphaproteobacteria > Paragemmobacter)
The steps and any description are KEGG's general ones. This genome's genes are matched to them by orthology.

[Reaction sequence 1]
Step 1: Propanoyl-CoA => (S)-Methylmalonyl-CoA. ATP + Propanoyl-CoA + HCO3- <=> ADP + Orthophosphate + (S)-Methylmalonyl-CoA (R01859, EC 6.4.1.3). Catalysed by propionyl-CoA carboxylase alpha subunit: HYN69_05090; propionyl-CoA carboxylase beta subunit: HYN69_05065.
Step 2: (S)-Methylmalonyl-CoA <=> (R)-Methylmalonyl-CoA. (R)-Methylmalonyl-CoA <=> (S)-Methylmalonyl-CoA (R02765, EC 5.1.99.1). Catalysed by methylmalonyl-CoA/ethylmalonyl-CoA epimerase: mce (HYN69_12845).
Step 3: (R)-Methylmalonyl-CoA <=> Succinyl-CoA (R00833, EC 5.4.99.2). Catalysed by methylmalonyl-CoA mutase: HYN69_05100.

[Further reactions]
- Propenoyl-CoA <=> 3-Hydroxypropionyl-CoA. 3-Hydroxypropionyl-CoA <=> Propenoyl-CoA + H2O (R03045, EC 4.2.1.17). Catalysed by 3-hydroxyacyl-CoA dehydrogenase / enoyl-CoA hydratase / 3-hydroxybutyryl-CoA epimerase: HYN69_15775.
- 3-Oxopropanoate => Acetyl-CoA. 3-Oxopropanoate + CoA + NAD+ <=> Acetyl-CoA + CO2 + NADH + H+ (R00705, EC 1.2.1.18, 1.2.1.27). Catalysed by malonate-semialdehyde dehydrogenase (acetylating) / methylmalonate-semialdehyde dehydrogenase: mmsA (HYN69_07800).
- 3-Oxopropanoate => Acetyl-CoA. 3-Oxopropanoate + CoA + NADP+ <=> Acetyl-CoA + CO2 + NADPH + H+ (R00706, EC 1.2.1.18). Catalysed by malonate-semialdehyde dehydrogenase (acetylating) / methylmalonate-semialdehyde dehydrogenase: mmsA.
- Propanoyl-CoA <=> Propionyladenylate. Propionyladenylate + CoA <=> AMP + Propanoyl-CoA (R00926, EC 6.2.1.1, 6.2.1.17). Catalysed by acetyl-CoA synthetase: acs (HYN69_15525); propionyl-CoA synthetase: prpE (HYN69_13375).
- Propionyladenylate <=> Propanoate. ATP + Propanoate <=> Diphosphate + Propionyladenylate (R01354, EC 6.2.1.1, 6.2.1.17). Catalysed by acetyl-CoA synthetase: acs; propionyl-CoA synthetase: prpE.
- Enzyme N6-(dihydrolipoyl)lysine => Enzyme N6-(lipoyl)lysine. Enzyme N6-(dihydrolipoyl)lysine + NAD+ <=> Enzyme N6-(lipoyl)lysine + NADH + H+ (R07618, EC 1.8.1.4). Catalysed by dihydrolipoyl dehydrogenase: lpdA (HYN69_07775), lpdA (HYN69_13170).
- Propanoate <=> Propanoyl phosphate. ATP + Propanoate <=> ADP + Propanoyl phosphate (R01353, EC 2.7.2.1). Catalysed by acetate kinase: HYN69_11735.
- Propenoyl-CoA => Propanoyl-CoA. Propanoyl-CoA + NADP+ <=> Propenoyl-CoA + NADPH + H+ (R00919, EC 1.3.1.-). Catalysed by acrylyl-CoA reductase (NADPH): HYN69_06500.
- beta-Alanine <=> 3-Oxopropanoate. beta-Alanine + 2-Oxoglutarate <=> 3-Oxopropanoate + L-Glutamate (R00908, EC 2.6.1.19). Catalysed by 4-aminobutyrate aminotransferase: HYN69_11855.
- Acetyl-CoA => Malonyl-CoA. ATP + Acetyl-CoA + HCO3- <=> ADP + Orthophosphate + Malonyl-CoA (R00742, EC 6.4.1.2). Catalysed by acetyl-CoA carboxylase, biotin carboxylase subunit: accC (HYN69_10160); acetyl-CoA carboxylase carboxyl transferase subunit alpha: HYN69_16150; acetyl-CoA carboxylase carboxyl transferase subunit beta: HYN69_01550; acetyl-CoA carboxylase biotin carboxyl carrier protein: accB (HYN69_10155), HYN69_10405.
- (S)-Methylmalonate semialdehyde => Propanoyl-CoA. (S)-Methylmalonate semialdehyde + CoA + NAD+ <=> Propanoyl-CoA + CO2 + NADH + H+ (R00935, EC 1.2.1.27). Catalysed by malonate-semialdehyde dehydrogenase (acetylating) / methylmalonate-semialdehyde dehydrogenase: mmsA.
- Succinate <=> Succinyl-CoA. ATP + Succinate + CoA <=> ADP + Orthophosphate + Succinyl-CoA (R00405, EC 6.2.1.5). Catalysed by succinyl-CoA synthetase beta subunit: HYN69_13135.

Name of this pathway: Propanoate metabolism - Paragemmobacter aquarius
KEGG pathway geh00640
Class: Metabolism > Carbohydrate metabolism

[Modules complete in this genome]
- Propanoyl-CoA metabolism, propanoyl-CoA => succinyl-CoA (M00741)
